Target: Cptp
Organism: Mus musculus (translated from human by orthology)
Evidence: text mining, prediction, high-throughput screens or automatic expansion of pathway diagrams; not curated as such by hand
Identifier: Q8BS40
Protein name: Ceramide-1-phosphate transfer protein

Text-mined or predicted regulation:
Transcription factors without a cited paper, each regulates transcription of Cptp: Myc [ENCODE-proximal]